Organism: Arabidopsis thaliana
Source: MapMan bin assignment (PLAZA 5.0)

Transacting siRNA pathway (6):
- AT4G00420 (Double-stranded RNA-binding domain (DsRBD)-containing protein)
- chr31 (chromatin remodeling 31)
- CHR40 (chromatin remodeling 40)
- DCL4 (dicer-like 4)
- DRB4 (double-stranded-RNA-binding protein 4)
- RDR6 (RNA-dependent RNA polymerase 6)

MiRNA pathway (18):
AT2G45620, DDL, SDN1, AGO10, DCL1, AT3G50090, AGO1, HYL1, HST, SDN3, TGH, SE, SQN, AT3G21290, STV1, RPL24A, HESO1, SDN2

MiRNA/siRNA methyltransferase (2):
AT4G20920, HEN1

MapMan bin: RNA processing > mRNA silencing
Identifier: 16.9
Parent bin: RNA processing
Child terms with annotated genes: RNA processing > mRNA silencing > transacting siRNA pathway (6); RNA processing > mRNA silencing > miRNA pathway (18); RNA processing > mRNA silencing > miRNA/siRNA methyltransferase (HEN1) (2)
